One subsystem of AGORA2 Paeniclostridium sordellii SSCC42239, a genome-scale metabolic model of Paeniclostridium sordellii SSCC42239, version 2.01: 5 reactions and 5 genes.
Reactions are grouped by the subsystem they have in other AGORA2 strains.

1. N-acetyl-L,L-diaminopimelate deacetylase, EC 3.5.1.47
   H2O + N6-Acetyl-LL-2,6-diaminoheptanedioate <-> LL-2,6-Diaminoheptanedioate + Acetate  (cytoplasm)
   Genes: Paeniclostridium_sordellii_SSCC42239__.RAST.CDS.2841 or Paeniclostridium_sordellii_SSCC42239__.RAST.CDS.1586

2. diaminopimelate epimerase, EC 5.1.1.7
   LL-2,6-Diaminoheptanedioate <-> meso-2,6-Diaminoheptanedioate  (cytoplasm)
   Genes: Paeniclostridium_sordellii_SSCC42239__.RAST.CDS.2331

3. L-2-Amino-6-oxopimelate conversion to 2,3,4,5-Tetrahydrodipicolinate (spontaneous)
   L-2-Amino-6-oxopimelate -> H2O + H+ + 2,3,4,5-Tetrahydrodipicolinate  (cytoplasm)

4. Lysine 2,3-aminomutase (EC 5.4.3.2)
   L-lysine <-> (3S)-3,6-Diaminohexanoate  (cytoplasm)
   Genes: Paeniclostridium_sordellii_SSCC42239__.RAST.CDS.2621

5. lysine decarboxylase, EC 4.1.1.18
   H+ + L-lysine -> 1,5-Diaminopentane + CO2  (cytoplasm)
   Genes: Paeniclostridium_sordellii_SSCC42239__.RAST.CDS.1615

Subsystem: Lysine metabolism